D-alanine biosynthesis in Denitratisoma oestradiolicum

Class: Amino-acid biosynthesis. Proteins placed by automatic annotation (unreviewed entries).

Sub-pathway: D-alanine from L-alanine
Step 1 of 1: alanine racemase (EC 5.1.1.1). Genes: alr (DENOEST_2923, A0A6S6YQN1)
  L-alanine = D-alanine [RHEA:20249]
